Isoleucine, leucine, valine biosynthesis in Vitreoscilla filiformis ATCC 15551

Genome GCF_002222655.1 (Betaproteobacteria); 11 of 11 orthologous groups present.

- IlvA, Threonine deaminase (COG1171; EC 4.3.1.19): VITFI_RS14290 (WP_089417545.1, 513 aa)
  L-threonine = 2-oxobutanoate + NH4(+)
- IlvB, Acetolactate synthase large subunit (COG0028; EC 2.2.1.6): VITFI_RS12350 (WP_198301759.1, 593 aa), VITFI_RS15195 (WP_089417696.1, 626 aa)
  2 pyruvate + H(+) = (2S)-2-acetolactate + CO2
- IlvH, Acetolactate synthase small subunit (COG0440; EC 2.2.1.6): VITFI_RS12355 (WP_089417219.1, 163 aa)
  2 pyruvate + H(+) = (2S)-2-acetolactate + CO2
- IlvC, Ketol-acid reductoisomerase (COG0059; EC 1.1.1.86): VITFI_RS12360 (WP_089417220.1, 338 aa)
  (1) (2R)-2,3-dihydroxy-3-methylbutanoate + NADP(+) = (2S)-2-acetolactate + NADPH + H(+). (2) (2R,3R)-2,3-dihydroxy-3-methylpentanoate + NADP(+) = (S)-2-ethyl-2-hydroxy-3-oxobutanoate + NADPH + H(+)
- IlvD, Dihydroxyacid dehydratase (COG0129; EC 4.2.1.9): VITFI_RS02070 (WP_089415598.1, 606 aa), VITFI_RS12725 (WP_089417278.1, 619 aa)
  (2R)-2,3-dihydroxy-3-methylbutanoate = 3-methyl-2-oxobutanoate + H2O
- LeuA, Isopropylmalate synthase (COG0119; EC 2.3.3.13): VITFI_RS06835 (WP_089416341.1, 343 aa), VITFI_RS08140 (WP_089416519.1, 389 aa), VITFI_RS12370 (WP_089417222.1, 513 aa), VITFI_RS14060 (WP_232476627.1, 315 aa)
  3-methyl-2-oxobutanoate + acetyl-CoA + H2O = (2S)-2-isopropylmalate + CoA + H(+)
- LeuC, 3-isopropylmalate dehydratase large subunit (COG0065; EC 4.2.1.33): VITFI_RS14655 (WP_089417601.1, 474 aa)
  (2R,3S)-3-isopropylmalate = (2S)-2-isopropylmalate
- LeuD, 3-isopropylmalate dehydratase small subunit (COG0066; EC 4.2.1.33): VITFI_RS14650 (WP_089417600.1, 216 aa)
  (2R,3S)-3-isopropylmalate = (2S)-2-isopropylmalate
- IlvE, Branched-chain amino acid aminotransferase (COG0115; EC 2.6.1.42): VITFI_RS04940 (WP_089416051.1, 307 aa), VITFI_RS05090 (WP_089416077.1, 299 aa), VITFI_RS10750 (WP_089416952.1, 629 aa)
  L-leucine + 2-oxoglutarate = 4-methyl-2-oxopentanoate + L-glutamate
- AspB, Alanine aminotransferase (COG0436; EC 2.6.1.2): VITFI_RS09130 (WP_089416686.1, 400 aa), VITFI_RS09995 (WP_089416828.1, 394 aa), VITFI_RS13070 (WP_089417335.1, 407 aa), VITFI_RS13695 (WP_089417441.1, 385 aa)
  L-alanine + 2-oxoglutarate = pyruvate + L-glutamate
- TyrB, Aromatic amino acid transferase (COG1448; EC 2.6.1.57): VITFI_RS06080 (WP_089416213.1, 398 aa), VITFI_RS09585 (WP_089416757.1, 398 aa)
  an aromatic L-alpha-amino acid + 2-oxoglutarate = an aromatic oxo-acid + L-glutamate
